MapMan bin: Amino acid metabolism > aspartate group amino acid biosynthesis > aspartate-derived amino acids > isoleucine > ketol-acid reductoisomerase
Species: Glycine max
Database: MapMan bin assignment (MapMan store resource 533)
Identifier: 4.2.2.8.4
Parent bin: Amino acid metabolism > aspartate group amino acid biosynthesis > aspartate-derived amino acids > isoleucine

Genes assigned to this bin (4):
glyma.06g283200, LOC100789879, LOC100799921, LOC100812763
